Otor
Organism: Rattus norvegicus (translated from human by orthology)
Evidence: text mining, prediction, high-throughput screens or automatic expansion of pathway diagrams; not curated as such by hand
Identifier: D4A1F5

Text-mined or predicted regulation:
- Transcription factors without a cited paper, each regulates transcription of Otor: A0A8I5ZMQ8, A6IHU9, Foxa1, Gata3, Tfap2c, Tp53 [PAZAR, DoRothEA confidence D]